# Xylene degradation - Barrientosiimonas endolithica
KEGG pathway bei00622
Organism: Barrientosiimonas endolithica (Prokaryotes > Bacteria > Actinomycetota > Barrientosiimonas)
Projected from a reference pathway through KEGG orthologs, so not all of it need apply to this organism.
Class: Metabolism > Xenobiotics biodegradation and metabolism

Reactions
  p-Tolualdehyde => Toluate. p-Tolualdehyde + NADP+ + H2O <=> Toluate + NADPH + H+ (R05289, EC 1.2.1.28). Catalysed by benzaldehyde dehydrogenase (NAD): GCM100_37100.
  2-Methylbenzaldehyde => o-Toluate. 2-Methylbenzaldehyde + NADP+ + H2O <=> o-Toluate + NADPH + H+ (R05663, EC 1.2.1.28). Catalysed by benzaldehyde dehydrogenase (NAD): GCM100_37100.
  3-Methylbenzaldehyde => m-Methylbenzoate. 3-Methylbenzaldehyde + NADP+ + H2O <=> m-Methylbenzoate + NADPH + H+ (R05664, EC 1.2.1.28). Catalysed by benzaldehyde dehydrogenase (NAD): GCM100_37100.
  Toluate => cis-1,2-Dihydroxy-4-methylcyclohexa-3,5-diene-1-carboxylate. Toluate + Oxygen + NADH + H+ <=> cis-1,2-Dihydroxy-4-methylcyclohexa-3,5-diene-1-carboxylate + NAD+ (R05290, EC 1.14.12.-). Catalysed by benzoate/toluate 1,2-dioxygenase subunit alpha: GCM100_37030; benzoate/toluate 1,2-dioxygenase subunit beta: GCM100_37040; benzoate/toluate 1,2-dioxygenase reductase component: GCM100_37050, GCM100_37060.
  o-Toluate => 1,2-Dihydroxy-6-methylcyclohexa-3,5-dienecarboxylate. o-Toluate + Oxygen + NADH + H+ <=> 1,2-Dihydroxy-6-methylcyclohexa-3,5-dienecarboxylate + NAD+ (R05428, EC 1.14.12.-). Catalysed by benzoate/toluate 1,2-dioxygenase subunit alpha: GCM100_37030; benzoate/toluate 1,2-dioxygenase subunit beta: GCM100_37040; benzoate/toluate 1,2-dioxygenase reductase component: GCM100_37050, GCM100_37060.
  m-Methylbenzoate => 1,6-Dihydroxy-5-methylcyclohexa-2,4-dienecarboxylate. m-Methylbenzoate + NADH + Oxygen + H+ <=> 1,6-Dihydroxy-5-methylcyclohexa-2,4-dienecarboxylate + NAD+ (R05665, EC 1.14.12.-). Catalysed by benzoate/toluate 1,2-dioxygenase subunit alpha: GCM100_37030; benzoate/toluate 1,2-dioxygenase subunit beta: GCM100_37040; benzoate/toluate 1,2-dioxygenase reductase component: GCM100_37050, GCM100_37060.
  Toluate => cis-1,2-Dihydroxy-4-methylcyclohexa-3,5-diene-1-carboxylate. Toluate + Oxygen + NADPH + H+ <=> cis-1,2-Dihydroxy-4-methylcyclohexa-3,5-diene-1-carboxylate + NADP+ (R05291, EC 1.14.12.-). Catalysed by benzoate/toluate 1,2-dioxygenase subunit alpha: GCM100_37030; benzoate/toluate 1,2-dioxygenase subunit beta: GCM100_37040; benzoate/toluate 1,2-dioxygenase reductase component: GCM100_37050, GCM100_37060.
